Organism: Terracoccus luteus. Proteins placed by automatic annotation (unreviewed entries).

Sub-pathway: D-ribose 5-phosphate from beta-D-ribopyranose
Step 2 of 2: ribokinase (EC 2.7.1.15). Genes: rbsK (DFJ68_0114, A0A495XRJ8)
  D-ribose + ATP = D-ribose 5-phosphate + ADP + H(+) [RHEA:13697]

Pathway: D-ribose degradation (carbohydrate metabolism) in Terracoccus luteus.
